A KEGG organism pathway
Organism: Paenibacillus sabinae (Prokaryotes > Bacteria > Bacilli > Paenibacillus)
Derived from the reference map by orthology, which does not show that the pathway is active here.

[Reaction sequence 1]
(1) 5-(2-Hydroxyethyl)-4-methylthiazole => 4-Methyl-5-(2-phosphooxyethyl)thiazole. ATP + 5-(2-Hydroxyethyl)-4-methylthiazole <=> ADP + 4-Methyl-5-(2-phosphooxyethyl)thiazole (R04448, EC 2.7.1.50). Catalysed by hydroxyethylthiazole kinase: PSAB_11420.
(2) New starting compound: 4-Amino-5-hydroxymethyl-2-methylpyrimidine => 4-Amino-2-methyl-5-(phosphooxymethyl)pyrimidine. ATP + 4-Amino-5-hydroxymethyl-2-methylpyrimidine <=> ADP + 4-Amino-2-methyl-5-(phosphooxymethyl)pyrimidine (R03471, EC 2.7.1.49). Catalysed by hydroxymethylpyrimidine/phosphomethylpyrimidine kinase: PSAB_11415.
(3) 4-Amino-2-methyl-5-(phosphooxymethyl)pyrimidine => 4-Amino-5-hydroxymethyl-2-methylpyrimidine diphosphate. ATP + 4-Amino-2-methyl-5-(phosphooxymethyl)pyrimidine <=> ADP + 4-Amino-5-hydroxymethyl-2-methylpyrimidine diphosphate (R04509, EC 2.7.4.7). Catalysed by hydroxymethylpyrimidine/phosphomethylpyrimidine kinase: PSAB_11415.
(4) 4-Amino-5-hydroxymethyl-2-methylpyrimidine diphosphate + 4-Methyl-5-(2-phosphooxyethyl)thiazole => Thiamin monophosphate. 4-Amino-5-hydroxymethyl-2-methylpyrimidine diphosphate + 4-Methyl-5-(2-phosphooxyethyl)thiazole <=> Diphosphate + Thiamin monophosphate (R03223, EC 2.5.1.3). Catalysed by thiamine-phosphate pyrophosphorylase: thiE (PSAB_11410).

[Reaction sequence 2 (genes listed for only part of it)]
(1) Sulfur-carrier protein => Adenylyl-[sulfur-carrier protein]. Reaction R07459. No gene is listed for this step.
(2) Adenylyl-[sulfur-carrier protein] => Thiocarboxy-[sulfur-carrier protein]. [Enzyme]-S-sulfanylcysteine + Adenylyl-[sulfur-carrier protein] + Reduced acceptor <=> AMP + Thiocarboxy-[sulfur-carrier protein] + [Enzyme]-cysteine + Acceptor (R07461, EC 2.8.1.4). Catalysed by tRNA uracil 4-sulfurtransferase: PSAB_17550.
(3) New starting compound: L-Tyrosine => Iminoglycine. L-Tyrosine + S-Adenosyl-L-methionine + Reduced acceptor <=> Iminoglycine + 4-Cresol + 5'-Deoxyadenosine + L-Methionine + Acceptor (R10246, EC 4.1.99.19). Catalysed by 2-iminoacetate synthase: thiH (PSAB_11965), PSAB_08650.
(4) 1-Deoxy-D-xylulose 5-phosphate + Iminoglycine + Thiocarboxy-[sulfur-carrier protein] => 2-[(2R,5Z)-2-Carboxy-4-methylthiazol-5(2H)-ylidene]ethyl phosphate. 1-Deoxy-D-xylulose 5-phosphate + Iminoglycine + Thiocarboxy-[sulfur-carrier protein] <=> 2-[(2R,5Z)-2-Carboxy-4-methylthiazol-5(2H)-ylidene]ethyl phosphate + Sulfur-carrier protein + 2 H2O (R10247, EC 2.8.1.10). Catalysed by thiazole synthase: thiG (PSAB_08645).
(5) 2-[(2R,5Z)-2-Carboxy-4-methylthiazol-5(2H)-ylidene]ethyl phosphate <=> 2-(2-Carboxy-4-methylthiazol-5-yl)ethyl phosphate (R09977, EC 5.3.99.10). Catalysed by thiazole tautomerase (transcriptional regulator TenI): PSAB_08630.
(6) New starting compound: Aminoimidazole ribotide => 4-Amino-2-methyl-5-(phosphooxymethyl)pyrimidine. Aminoimidazole ribotide + S-Adenosyl-L-methionine <=> 4-Amino-2-methyl-5-(phosphooxymethyl)pyrimidine + 5'-Deoxyadenosine + L-Methionine + Formate + CO (R03472, EC 4.1.99.17). Catalysed by phosphomethylpyrimidine synthase: PSAB_13585, PSAB_13590.
(7) 4-Amino-2-methyl-5-(phosphooxymethyl)pyrimidine => 4-Amino-5-hydroxymethyl-2-methylpyrimidine diphosphate. Reaction R04509 (PSAB_11415), as in step 3 of reaction sequence 1.
(8) 4-Amino-5-hydroxymethyl-2-methylpyrimidine diphosphate + 2-(2-Carboxy-4-methylthiazol-5-yl)ethyl phosphate => Thiamin monophosphate. 4-Amino-5-hydroxymethyl-2-methylpyrimidine diphosphate + 2-(2-Carboxy-4-methylthiazol-5-yl)ethyl phosphate <=> Thiamin monophosphate + Diphosphate + CO2 (R10712, EC 2.5.1.3). Catalysed by thiamine-phosphate pyrophosphorylase: thiE.
(9) Thiamin monophosphate => Thiamin diphosphate. Reaction R00617. No gene is listed for this step.

[Further reactions]
Thiamin monophosphate => Thiamine. Thiamin monophosphate + H2O <=> Thiamine + Orthophosphate (R02135, EC 3.1.3.1, 3.1.3.100). Catalysed by alkaline phosphatase: PSAB_21865; ribosome biogenesis GTPase / thiamine phosphate phosphatase: PSAB_14190, PSAB_11145.
Thiamine => Thiamin diphosphate. ATP + Thiamine <=> AMP + Thiamin diphosphate (R00619, EC 2.7.6.2). Catalysed by thiamine pyrophosphokinase: PSAB_13965.
Thiamin diphosphate => Thiamin monophosphate. Thiamin diphosphate + H2O <=> Thiamin monophosphate + Orthophosphate (R00615, EC 3.6.1.-). Catalysed by ribosome biogenesis GTPase / thiamine phosphate phosphatase: PSAB_14190, PSAB_11145.
Thiamin diphosphate => Thiamin triphosphate. Thiamin diphosphate + ADP <=> Thiamin triphosphate + AMP (R11319, EC 2.7.4.3). Catalysed by adenylate kinase: PSAB_21550.
D-Glyceraldehyde 3-phosphate + Pyruvate => 1-Deoxy-D-xylulose 5-phosphate. Pyruvate + D-Glyceraldehyde 3-phosphate <=> 1-Deoxy-D-xylulose 5-phosphate + CO2 (R05636, EC 2.2.1.7). Catalysed by 1-deoxy-D-xylulose-5-phosphate synthase: PSAB_16600.
[Enzyme]-cysteine + L-Cysteine => [Enzyme]-S-sulfanylcysteine. [Enzyme]-cysteine + L-Cysteine <=> [Enzyme]-S-sulfanylcysteine + L-Alanine (R07460, EC 2.8.1.7). Catalysed by cysteine desulfurase: PSAB_17555, PSAB_18050.

Name of this pathway: Thiamine metabolism - Paenibacillus sabinae
KEGG pathway psab00730
Class: Metabolism > Metabolism of cofactors and vitamins

[Modules complete in this genome]
Thiamine salvage pathway, HMP/HET => TMP (M00899)
